Organism: Aquipseudomonas ullengensis. Proteins placed by automatic annotation (unreviewed entries).

Member: molybdopterin synthase (EC 2.8.1.12). Genes: moaE (H3H51_11535, A0A7W4LM39)
  2 [molybdopterin-synthase sulfur-carrier protein]-C-terminal-Gly-aminoethanethioate + cyclic pyranopterin phosphate + H2O = molybdopterin + 2 [molybdopterin-synthase sulfur-carrier protein]-C-terminal Gly-Gly + 2 H(+) [RHEA:26333]
Member: molybdopterin molybdotransferase (EC 2.10.1.1). Genes: H3H51_15630 (A0A7W4QFB7)
  adenylyl-molybdopterin + molybdate = Mo-molybdopterin + AMP + H(+) [RHEA:35047]
Member: cyclic pyranopterin monophosphate synthase (EC 4.6.1.17). Genes: moaC (H3H51_11525, A0A7W4QEI5)
  (8S)-3',8-cyclo-7,8-dihydroguanosine 5'-triphosphate = cyclic pyranopterin phosphate + diphosphate [RHEA:49580]
Other members. Genes: moaB (H3H51_15635, A0A7W4LNK2)

Pathway: molybdopterin biosynthesis (cofactor biosynthesis) in Aquipseudomonas ullengensis.
